Amino Acid Metabolism in Actinoplanes rectilineatus NRRL B 16090
Subsystem of EMBL GEMs Actinoplanes rectilineatus NRRL B 16090, a genome-scale metabolic model of Actinoplanes rectilineatus NRRL B 16090. It holds 4 reactions and 7 genes.
The model file names no subsystems; reactions are grouped by the subsystem or pathway that their identifiers have in BiGG, VMH, KEGG or MetaCyc, so a group may be only a fragment of its pathway.

1. L-alanine dehydrogenase (ALAD_L), EC 1.4.1.1
   L-Alanine + H2O + Nicotinamide adenine dinucleotide -> H+ + Nicotinamide adenine dinucleotide - reduced + Ammonium + Pyruvate  (cytosol)
   Genes: WP_045747015.1

2. Pyridoxal-5-phosphate synthase (PLPS)
   Glyceraldehyde 3-phosphate + L-Glutamine + Alpha-D-Ribose 5-phosphate -> L-Glutamate + H+ + 3 H2O + Phosphate + Pyridoxal 5'-phosphate  (cytosol)
   Genes: WP_045746202.1 and WP_045746203.1

3. Ornithine transacetylase (ORNTAC), EC 2.3.1.35
   N2-Acetyl-L-ornithine + L-Glutamate <-> N-Acetyl-L-glutamate + Ornithine  (cytosol)
   Genes: WP_045740028.1 or WP_045743146.1

4. PUTA3, EC 1.2.1.88
   L-Glutamate 5-semialdehyde + H2O + Nicotinamide adenine dinucleotide -> L-Glutamate + 2 H+ + Nicotinamide adenine dinucleotide - reduced  (cytosol)
   Genes: WP_045744145.1 or WP_045748059.1

Genes: WP_045747015.1, WP_045740028.1, WP_045743146.1, WP_045746202.1, WP_045746203.1, WP_045744145.1, WP_045748059.1